Exchange and demand reactions in Roseospirillum parvum 930I
Subsystem of EMBL GEMs Roseospirillum parvum 930I, a genome-scale metabolic model of Roseospirillum parvum 930I. It holds 134 reactions.

Boundary reactions, extracellular space, both ways: H2O; H+; D-Glycerate 2-phosphate; L-Leucine; 3 Hydroxyphenylacetic acid; 3-Hydroxypropanoate; 3-Phospho-D-glycerate; 4-Hydroxybenzoate; L-Alanine; 4-Hydroxy-L-threonine; Chloride; Acetoacetate; Acetaldehyde; Acetate; Choline; Cis-Aconitate; Phosphate; Ammonium; L-Malate; L-Cysteine; D-Alanine; Glycine; L-Threonine; Cys-Gly; D Arabinose; Fe3+; L-Lysine; L-Aspartate; Arsenite; Arsenate; Potassium; L-Proline; Beta-Alanine; Cellobiose; Methanol; Butyrate (n-C4:0); Benzoate; Calcium; Citrate; Magnesium; Mn2+; Co2+; Zinc; Succinate; Formate; CO2; Cu2+; O2; L-Glutamate; Cytidine; Decanoate (n-C10:0); Deoxycytidine; D-Lactate; Deoxyribose; 1-deoxy-D-xylulose; Ethanolamine; Ethanol; H2; Fe2+; Enterochelin; Fe-enterobactin; Formamide; D-Fructose; Fumarate; Galactitol; Reduced glutathione; D-Glucuronate; Glycerol 3-phosphate; Glycine betaine; Glycerol; 4-Amino-4-deoxy-L-arabinose modified core oligosaccharide lipid A (G. metallireducens, variant 1); Guanine; Hydrogen sulfide; Protoheme; L-Histidine; 4-Hydroxyphenylacetate; Hypoxanthine; Hexanoate (n-C6:0); Isobutyrate; Isocitrate; L-Isoleucine; KDO(2)-lipid IV(A); KDO(2)-lipid (A); L-Lactate; Maltoheptaose; Maltotetraose; Two linked disacharide pentapeptide murein units (uncrosslinked, middle of chain); Two disacharide linked murein units, pentapeptide crosslinked tetrapeptide (A2pm->D-ala) (middle of chain); Three disacharide linked murein units (pentapeptide crosslinked tetrapeptide (A2pm->D-ala) tetrapeptide corsslinked tetrapeptide (A2pm->D-ala)) (middle of chain); Two disacharide linked murein units, tetrapeptide corsslinked tetrapeptide (A2pm->D-ala) (middle of chain); Three disacharide linked murein units (tetrapeptide crosslinked tetrapeptide (A2pm->D-ala) & tetrapeptide corsslinked tetrapeptide (A2pm->D-ala)) (middle of chain); Two linked disacharide pentapeptide and tetrapeptide murein units (uncrosslinked, middle of chain); Two linked disacharide tetrapeptide murein units (uncrosslinked, middle of chain); Two linked disacharide tetrapeptide and tripeptide murein units (uncrosslinked, middle of chain); Two linked disacharide pentapeptide and tripeptide murein units (uncrosslinked, middle of chain); Melibiose; L-Methionine; Molybdate; Undecaprenyl-diphospho-N-acetylmuramoyl-(N-acetylglucosamine)-L-ala-D-glu-meso-2,6-diaminopimeloyl-D-ala-D-ala; Undecaprenyl diphosphate; NMN; Nitrite; Nitrate; Uridine; Oxaloacetate; Octanoate (n-C8:0); Phenylacetic acid; Propionate (n-C3:0); 1-Propanol; Phenylpropanoate; L-Prolinylglycine; Putrescine; Pyridoxine; Pyruvate; Sulfate; L-Valine; Raffinose; Spermidine; Salmochelin-S4-Fe-III; Salmochelin-S4; D-Sorbitol; Sulfite; D-tartrate; Tetrathionate; Thymidine; Toluene; Thiosulfate; Undecaprenyl phosphate.
Boundary reactions, cytosol, leaves the system: 2-Octaprenyl-6-hydroxyphenol; P-Cresol; 5'-deoxyribose; Bis-molybdopterin guanine dinucleotide; 4-hydroxy-5-methyl-3(2H)-furanone; Siroheme.